A KEGG organism pathway
Organism: Amycolatopsis bartoniae (Prokaryotes > Bacteria > Actinomycetota > Amycolatopsis)
Derived from the reference map by orthology, which does not show that the pathway is active here.

## Reaction sequence 1
Step 1: L-Valine <=> 3-Methyl-2-oxobutanoic acid. L-Valine + 2-Oxoglutarate <=> 3-Methyl-2-oxobutanoic acid + L-Glutamate (R01214, EC 2.6.1.42). Catalysed by branched-chain amino acid aminotransferase: AMYBAR_003296, AMYBAR_005869.
Step 2: 3-Methyl-2-oxobutanoic acid => 2-Dehydropantoate. 5,10-Methylenetetrahydrofolate + 3-Methyl-2-oxobutanoic acid + H2O <=> Tetrahydrofolate + 2-Dehydropantoate (R01226, EC 2.1.2.11). Catalysed by 3-methyl-2-oxobutanoate hydroxymethyltransferase: panB (AMYBAR_001082).
Step 3: 2-Dehydropantoate <=> (R)-Pantoate. (R)-Pantoate + NADP+ <=> 2-Dehydropantoate + NADPH + H+ (R02472, EC 1.1.1.169). Catalysed by 2-dehydropantoate 2-reductase: AMYBAR_005316, AMYBAR_005725.
Step 4: New starting compound: L-Aspartate => beta-Alanine. L-Aspartate <=> beta-Alanine + CO2 (R00489, EC 4.1.1.11). Catalysed by aspartate 1-decarboxylase: AMYBAR_006924.
Step 5: (R)-Pantoate + beta-Alanine => Pantothenate. ATP + (R)-Pantoate + beta-Alanine <=> AMP + Diphosphate + Pantothenate (R02473, EC 6.3.2.1). Catalysed by pantoate--beta-alanine ligase: panC (AMYBAR_006925).

## Reaction sequence 2
Step 1: Pantothenate => D-4'-Phosphopantothenate. ATP + Pantothenate <=> ADP + D-4'-Phosphopantothenate (R03018, EC 2.7.1.33). Catalysed by type I pantothenate kinase: coaA (AMYBAR_000150); type III pantothenate kinase: AMYBAR_006923.
Step 2: D-4'-Phosphopantothenate => (R)-4'-Phosphopantothenoyl-L-cysteine. CTP + D-4'-Phosphopantothenate + L-Cysteine <=> CMP + Diphosphate + (R)-4'-Phosphopantothenoyl-L-cysteine (R04231, EC 6.3.2.5). Catalysed by phosphopantothenoylcysteine decarboxylase / phosphopantothenate---cysteine ligase: coaBC (AMYBAR_004277).
Step 3: (R)-4'-Phosphopantothenoyl-L-cysteine => Pantetheine 4'-phosphate. (R)-4'-Phosphopantothenoyl-L-cysteine <=> Pantetheine 4'-phosphate + CO2 (R03269, EC 4.1.1.36). Catalysed by phosphopantothenoylcysteine decarboxylase / phosphopantothenate---cysteine ligase: coaBC.
Step 4: Pantetheine 4'-phosphate <=> Dephospho-CoA. ATP + Pantetheine 4'-phosphate <=> Diphosphate + Dephospho-CoA (R03035, EC 2.7.7.3). Catalysed by pantetheine-phosphate adenylyltransferase: coaD (AMYBAR_001536).
Step 5: Dephospho-CoA => CoA. ATP + Dephospho-CoA <=> ADP + CoA (R00130, EC 2.7.1.24). Catalysed by dephospho-CoA kinase: coaE (AMYBAR_002181).

## Further reactions
- 3-Aminopropanal => beta-Alanine. 3-Aminopropanal + NAD+ + H2O <=> beta-Alanine + NADH + H+ (R00904, EC 1.2.1.3). Catalysed by aldehyde dehydrogenase (NAD+): AMYBAR_000807, AMYBAR_002411, AMYBAR_002605, AMYBAR_003103, AMYBAR_003888, AMYBAR_003962, AMYBAR_004036, AMYBAR_004723, AMYBAR_005692.
- CoA + Apo-[acyl-carrier protein] => Acyl-carrier protein + Adenosine 3',5'-bisphosphate. CoA + Apo-[acyl-carrier protein] <=> Adenosine 3',5'-bisphosphate + Acyl-carrier protein (R01625, EC 2.7.8.7, 2.7.8.-). Catalysed by holo-[acyl-carrier protein] synthase: AMYBAR_004955; 4'-phosphopantetheinyl transferase: AMYBAR_006674.
- Acyl-carrier protein => Pantetheine 4'-phosphate + Apo-[acyl-carrier protein]. Acyl-carrier protein + H2O <=> Pantetheine 4'-phosphate + Apo-[acyl-carrier protein] (R01623, EC 3.1.4.14). Catalysed by [acyl-carrier-protein] phosphodiesterase: AMYBAR_002859.
- Pyruvate => (S)-2-Acetolactate. (S)-2-Acetolactate + CO2 <=> 2 Pyruvate (R00226, EC 2.2.1.6). Catalysed by acetolactate synthase I/II/III large subunit: AMYBAR_001450, AMYBAR_004710, AMYBAR_004743, AMYBAR_006258, AMYBAR_006275, AMYBAR_007080; acetolactate synthase I/III small subunit: ilvN (AMYBAR_001451).
- (S)-2-Acetolactate => (R)-2,3-Dihydroxy-3-methylbutanoate. (R)-2,3-Dihydroxy-3-methylbutanoate + NADP+ <=> (S)-2-Acetolactate + NADPH + H+ (R04439, EC 1.1.1.86). Catalysed by ketol-acid reductoisomerase: ilvC (AMYBAR_001452).
- (R)-2,3-Dihydroxy-3-methylbutanoate => 3-Methyl-2-oxobutanoic acid. (R)-2,3-Dihydroxy-3-methylbutanoate <=> 3-Methyl-2-oxobutanoic acid + H2O (R04441, EC 4.2.1.9). Catalysed by dihydroxy-acid dehydratase: ilvD (AMYBAR_001444), AMYBAR_003286, ilvD (AMYBAR_006846).
- 5,6-Dihydrouracil => 3-Ureidopropionate. 5,6-Dihydrouracil + H2O <=> 3-Ureidopropionate (R02269, EC 3.5.2.2). Catalysed by dihydropyrimidinase: hydA (AMYBAR_001815).
- 3-Ureidopropionate => beta-Alanine. 3-Ureidopropionate + H2O <=> beta-Alanine + CO2 + Ammonia (R00905, EC 3.5.1.6). Catalysed by beta-ureidopropionase: AMYBAR_001816; beta-ureidopropionase / N-carbamoyl-L-amino-acid hydrolase: AMYBAR_001141.
- Pantetheine => Pantetheine 4'-phosphate. ATP + Pantetheine <=> ADP + Pantetheine 4'-phosphate (R02971, EC 2.7.1.33). Catalysed by type I pantothenate kinase: coaA; type III pantothenate kinase: AMYBAR_006923.
- N-((R)-Pantothenoyl)-L-cysteine => (R)-4'-Phosphopantothenoyl-L-cysteine. ATP + N-((R)-Pantothenoyl)-L-cysteine <=> ADP + (R)-4'-Phosphopantothenoyl-L-cysteine (R04391, EC 2.7.1.33). Catalysed by type I pantothenate kinase: coaA; type III pantothenate kinase: AMYBAR_006923.

The pathway described above: Pantothenate and CoA biosynthesis - Amycolatopsis bartoniae
KEGG pathway abar00770
Class: Metabolism > Metabolism of cofactors and vitamins

## Modules complete in this genome
- Valine/isoleucine biosynthesis, pyruvate => valine / 2-oxobutanoate => isoleucine (M00019)
- Pantothenate biosynthesis, valine/L-aspartate => pantothenate (M00119)
- Coenzyme A biosynthesis, pantothenate => CoA (M00120)
